Selenocysteinyl-tRNA(Sec) biosynthesis in Rhizoctonia solani

Class: Aminoacyl-tRNA biosynthesis. Proteins placed by automatic annotation (unreviewed entries).

Other members. Genes: SES1 (RSOLAG22IIIB_04801, A0A0K6G023)
